Pentose and glucuronate interconversions - Corynebacterium kutscheri
KEGG pathway cku00040
Organism: Corynebacterium kutscheri (Prokaryotes > Bacteria > Actinomycetota > Corynebacterium)
The steps and any description are KEGG's general ones. This genome's genes are matched to them by orthology.
Class: Metabolism > Carbohydrate metabolism

## Reactions
* UDP-glucose <=> UDP-glucuronate. UDP-glucose + H2O + 2 NAD+ <=> UDP-glucuronate + 2 NADH + 2 H+ (R00286, EC 1.1.1.22). Catalysed by UDPglucose 6-dehydrogenase: rkpK (UL82_09635).
* D-Glucose 1-phosphate => UDP-glucose. UTP + D-Glucose 1-phosphate <=> Diphosphate + UDP-glucose (R00289, EC 2.7.7.9). Catalysed by UTP--glucose-1-phosphate uridylyltransferase: galU (UL82_08365).
* D-Ribulose 5-phosphate <=> D-Xylulose 5-phosphate (R01529, EC 5.1.3.1). Catalysed by ribulose-phosphate 3-epimerase: rpe (UL82_05595).
